Lipid A biosynthesis in Myxococcus xanthus DK 1622

Genome GCF_000012685.1 (Myxococcota); 9 of 9 orthologous groups present.

- LpxA, Acyl-[acyl carrier protein]--UDP-N-acetylglucosamine O-acyltransferase (COG1043; EC 2.3.1.129): MXAN_RS22950 (WP_011554711.1, 258 aa)
- LpxC, UDP-3-O-acyl-N-acetylglucosamine deacetylase (COG0774; EC 3.5.1.108): MXAN_RS24120 (WP_011554945.1, 314 aa)
- LpxD, UDP-3-O-[3-hydroxymyristoyl] glucosamine N-acyltransferase (COG1044; EC 2.3.1.191): MXAN_RS22960 (WP_043612861.1, 349 aa)
- LpxB, Lipid A disaccharide synthetase (COG0763; EC 2.4.1.182): MXAN_RS22920 (WP_011554705.1, 383 aa)
- LpxK, Tetraacyldisaccharide-1-P 4'-kinase (Lipid A 4'-kinase) (COG1663; EC 2.7.1.130): MXAN_RS22885 (WP_011554698.1, 397 aa)
- KdsA, 3-deoxy-D-manno-octulosonic acid (KDO) 8-phosphate synthase (COG2877; EC 2.5.1.55): MXAN_RS05260 (WP_011551215.1, 278 aa)
- KdsB, CMP-2-keto-3-deoxyoctulosonic acid synthetase (COG1212; EC 2.7.7.38): MXAN_RS05290 (WP_011551220.1, 246 aa)
- KdtA, 3-deoxy-D-manno-octulosonic-acid transferase (COG1519; EC 2.4.99.12;EC 2.4.99.13): MXAN_RS22900 (WP_011554701.1, 427 aa)
- LpxP, Palmitoleoyl-ACP: Kdo2-lipid-IV acyltransferase (COG1560; EC 2.3.1.242): MXAN_RS05080 (WP_011551178.1, 317 aa), MXAN_RS34665 (WP_171452195.1, 347 aa)
